Type III secretion system in Thermophilibacter immobilis LZLJ-2

Genome GCF_015277515.1 (Actinomycetota); 1 of 37 orthologous groups present.

- MltE, Lytic murein transglycosylase or regulatory protein (may contain LysM/invasin domain), includes type III secretion system proteins IagB/IpgF/YsaH (COG0741): INP52_RS03375 (WP_194372400.1, 209 aa)
Not found in this genome: FlgN (COG3418), LcrH (COG6021), LcrQ (COG6030), SctA (COG6009), SctB (COG6010), SctD (COG6011), SctE (COG5613), SctF (COG6012), SctG (COG3126), SctI (COG6013), SctJ (COG4669), SctK (COG6014), SctL (COG1317), SctN (COG1157), SctO (COG6015), SctP (COG6016), SctQ (COG1886), SctR (COG4790), SctS (COG4794), SctT (COG4791), SctU (COG4792), SctV (COG4789), SctW (COG6017), SycN (COG6023), TyeA (COG6024), YlqH (COG2257), YopE (COG6025), YopH (COG5599), YopM (COG4886), YopP (COG6026), YopR (COG6028), YopT (COG6029), YscB (COG6020), YscE (COG6019), YscG (COG6018), YscX (COG6022)
